Multi-process regulation > phosphatidylinositol and inositol phosphate system > biosynthesis > inositol phosphate kinase activities > inositol polyphosphate multikinase (IPK2)
Oryza brachyantha, MapMan bin assignment (PLAZA 5.0)

Identifier: 27.5.1.5.2
Parent bin: Multi-process regulation > phosphatidylinositol and inositol phosphate system > biosynthesis > inositol phosphate kinase activities

Genes assigned to this bin (1):
- OB02G26390
